# DNA damage response > base excision repair (BER) > bifunctional glycosylase-lyase and endonuclease (NTH)

Organism: Physcomitrium patens
Source: MapMan bin assignment (MapMan store resource 542)

Genes assigned to this bin (1):
- pp3c17_17810v3.1

Identifier: 14.5.11
Parent bin: DNA damage response > base excision repair (BER)
